Organism: Enterocloster clostridioformis. Proteins placed by automatic annotation (unreviewed entries).

Sub-pathway: 2-hydroxy-3-oxobutyl phosphate from D-ribulose 5-phosphate
Step 1 of 1: 3,4-dihydroxy-2-butanone-4-phosphate synthase (EC 4.1.99.12); GTP cyclohydrolase II (EC 3.5.4.25). Genes: ribBA (NCTC11224_02580, A0A174L3C0)
  D-ribulose 5-phosphate = (2S)-2-hydroxy-3-oxobutyl phosphate + formate + H(+) [RHEA:18457]
  GTP + 4 H2O = 2,5-diamino-6-hydroxy-4-(5-phosphoribosylamino)-pyrimidine + formate + 2 phosphate + 3 H(+) [RHEA:23704]

Sub-pathway: 5-amino-6-(D-ribitylamino)uracil from GTP
Step 2 of 4: diaminohydroxyphosphoribosylaminopyrimidine deaminase (EC 3.5.4.26); 5-amino-6-(5-phosphoribosylamino)uracil reductase (EC 1.1.1.193). Genes: ribD (NCTC11224_02578, A0A2X2U4I9)
  2,5-diamino-6-hydroxy-4-(5-phosphoribosylamino)-pyrimidine + H2O + H(+) = 5-amino-6-(5-phospho-D-ribosylamino)uracil + NH4(+) [RHEA:21868]
  5-amino-6-(5-phospho-D-ribitylamino)uracil + NADP(+) = 5-amino-6-(5-phospho-D-ribosylamino)uracil + NADPH + H(+) [RHEA:17845]

Sub-pathway: riboflavin from 2-hydroxy-3-oxobutyl phosphate and 5-amino-6-(D-ribitylamino)uracil
Step 1 of 2: 6,7-dimethyl-8-ribityllumazine synthase (EC 2.5.1.78). Genes: ribH (NCTC11224_02581, A0A174L7J0)
  (2S)-2-hydroxy-3-oxobutyl phosphate + 5-amino-6-(D-ribitylamino)uracil = 6,7-dimethyl-8-(1-D-ribityl)lumazine + phosphate + 2 H2O + H(+) [RHEA:26152]

Pathway: riboflavin biosynthesis (cofactor biosynthesis) in Enterocloster clostridioformis.
